# Nitrotoluene degradation - Mycobacterium burgundiense
KEGG pathway mbug00633
Organism: Mycobacterium burgundiense (Prokaryotes > Bacteria > Actinomycetota > Mycolicibacterium)
Derived from the reference map by orthology, which does not show that the pathway is active here.
Only part of this genome's gene assignments is listed here.
Class: Metabolism > Xenobiotics biodegradation and metabolism

Reactions:
* 2,4-Diamino-6-nitrotoluene <=> 2,4-Diamino-6-hydroxylaminotoluene (R08034, EC 1.12.99.6). Catalysed by hydrogenase large subunit: MU0053_003351; hydrogenase small subunit: MU0053_003350.
* 2,4-Diamino-6-nitrotoluene => 4-Acetamido-2-amino-6-nitrotoluene. 2,4-Diamino-6-nitrotoluene + Acetyl-CoA <=> 4-Acetamido-2-amino-6-nitrotoluene + CoA (R08036, EC 2.3.1.5). Catalysed by arylamine N-acetyltransferase: MU0053_004353.
